One subsystem of EMBL GEMs Rhizobium etli CFN 42, a genome-scale metabolic model of Rhizobium etli CFN 42: 4 reactions and 10 genes.
The model file names no subsystems; reactions are grouped by the subsystem or pathway that their identifiers have in BiGG, VMH, KEGG or MetaCyc, so a group may be only a fragment of its pathway.

1. Glutamine synthetase, EC 6.3.1.2
   ATP + L-Glutamate + Ammonium => ADP + L-Glutamine + H+ + Phosphate  (cytosol)
   Genes: WP_011425369.1 or WP_011426340.1 or WP_011428271.1 or WP_041678595.1

2. Glutaminase, EC 6.3.5.5
   L-Glutamine + H2O => L-Glutamate + Ammonium  (cytosol)
   Genes: WP_011425571.1

3. Glutamate dehydrogenase  NAD, EC 1.4.1.4
   L-Glutamate + H2O + NAD+ => 2-Oxoglutarate + H+ + NADH + Ammonium  (cytosol)
   Genes: WP_011427286.1

4. Glutamate synthase (NADPH), EC 1.4.1.13
   2-Oxoglutarate + L-Glutamine + H+ + NADPH => 2 L-Glutamate + NADP+  (cytosol)
   Genes: (WP_004677801.1 and WP_011426783.1) or (WP_011426511.1 and WP_011428272.1)

Genes: WP_011425369.1, WP_011426340.1, WP_011428271.1, WP_041678595.1, WP_011427286.1, WP_011425571.1, WP_004677801.1, WP_011426783.1, WP_011426511.1, WP_011428272.1

Subsystem: Glutamate metabolism